MapMan bin: Enzyme classification > EC_4 lyases > EC_4.3 carbon-nitrogen lyase
Species: Brassica rapa
Database: MapMan bin assignment (PLAZA 5.0)
Identifier: 50.4.3
Parent bin: Enzyme classification > EC_4 lyases

Genes assigned to this bin (27):
BraA01t02253Z, BraA04t15939Z, BraA05t19215Z, BraA04t17656Z, BraA02t06950Z, BraA03t11539Z, BraA04t16064Z, BraA05t19216Z, BraA09t40615Z, BraA07t31534Z, BraA09t39921Z, BraA07t30597Z, BraA03t11538Z, BraA07t31535Z, BraA06t23755Z, BraA04t16061Z, BraA07t29985Z, BraA10t43952Z, BraA09t40445Z, BraA07t31536Z, BraA04t16067Z, BraA02t06949Z, BraA02t04805Z, BraA04t16062Z, BraA04t16060Z,
BraA04t17221Z, BraA01t02252Z
